Hydrogen sulfide biosynthesis in Serratia odorifera DSM 4582

Class: Sulfur metabolism. Proteins placed by automatic annotation (unreviewed entries).

Sub-pathway: sulfite from sulfate
Step 1 of 3: sulfate adenylyltransferase (EC 2.7.7.4). Genes: cysN (HMPREF0758_0446, D4DWZ6), cysD (HMPREF0758_0447, D4DWZ7)
  sulfate + ATP + H(+) = adenosine 5'-phosphosulfate + diphosphate [RHEA:18133]
Step 2 of 3: adenylyl-sulfate kinase (EC 2.7.1.25). Genes: cysC (HMPREF0758_0445, D4DWZ5)
  adenosine 5'-phosphosulfate + ATP = 3'-phosphoadenylyl sulfate + ADP + H(+) [RHEA:24152]
Step 3 of 3: phosphoadenylyl-sulfate reductase (thioredoxin) (EC 1.8.4.8). Genes: cysH (HMPREF0758_0450, D4DX00)
  [thioredoxin]-disulfide + sulfite + adenosine 3',5'-bisphosphate + 2 H(+) = [thioredoxin]-dithiol + 3'-phosphoadenylyl sulfate [RHEA:11724]

Sub-pathway: hydrogen sulfide from sulfite (NADPH route)
Step 1 of 1: assimilatory sulfite reductase (NADPH) (EC 1.8.1.2). Genes: cysI (HMPREF0758_0451, D4DX01), cysJ (HMPREF0758_0452, D4DX02)
  hydrogen sulfide + 3 NADP(+) + 3 H2O = sulfite + 3 NADPH + 4 H(+) [RHEA:13801]
